KBase model GCF_000023945.1: Glycerophospholipid metabolism
Organism: Halorhabdus utahensis DSM 12940
29 reactions and 6 genes.
The model file names no subsystems; reactions are grouped by the subsystem or pathway that their identifiers have in BiGG, VMH, KEGG or MetaCyc, so a group may be only a fragment of its pathway.

1. CDP-diacylglycerol synthetase (n-C14:1), EC 2.7.7.41
   CTP + 1,2-ditetradec-7-enoyl-sn-glycerol 3-phosphate <-> PPi + H+ + CDP-1,2-ditetradec-7-enoylglycerol  (cytosol)
   Genes: HUTA_RS04535

2. Phosphatidylglycerol synthase (n-C14:1), EC 2.7.8.5
   Glycerol-3-phosphate + CDP-1,2-ditetradec-7-enoylglycerol <-> CMP + Phosphatidylglycerophosphate ditetradec-7-enoyl  (cytosol)
   Genes: HUTA_RS01775

3. Phosphatidylserine syntase (n-C14:1), EC 2.7.8.8
   L-Serine + CDP-1,2-ditetradec-7-enoylglycerol -> CMP + 2 H+ + phosphatidylserine ditetradec-7-enoyl  (cytosol)
   Genes: HUTA_RS03520

4. Glycerophosphodiester phosphodiesterase (Glycerophosphoglycerol), EC 3.1.4.46
   H2O + Glycerophosphoglycerol -> H+ + Glycerol-3-phosphate + Glycerol  (cytosol)
   Genes: HUTA_RS02190

5. Phosphatidylglycerol synthase (n-C16:0), EC 2.7.8.5
   Glycerol-3-phosphate + CDP-1,2-dihexadecanoylglycerol <-> CMP + Phosphatidylglycerophosphate dihexadecanoyl  (cytosol)
   Genes: HUTA_RS01775

6. Phosphatidylglycerol synthase (n-C18:1), EC 2.7.8.5
   Glycerol-3-phosphate + CDP-1,2-dioctadec-11-enoylglycerol <-> CMP + Phosphatidylglycerophosphate dioctadec-11-enoyl  (cytosol)
   Genes: HUTA_RS01775

7. Phosphatidylglycerol synthase (n-C18:0), EC 2.7.8.5
   Glycerol-3-phosphate + CDP-1,2-dioctadecanoylglycerol <-> CMP + Phosphatidylglycerophosphate dioctadecanoyl  (cytosol)
   Genes: HUTA_RS01775

8. phosphatidylglycerol phosphate phosphatase (n-C18:0), EC 3.1.3.27
   H2O + Phosphatidylglycerophosphate dioctadecanoyl -> Phosphate + H+ + Phosphatidylglycerol dioctadecanoyl  (cytosol)

9. sn-Glycerol-3-phosphate:(acceptor) 2-oxidoreductase, EC 1.1.5.3, 1.1.99.5
   FAD + H+ + Glycerol-3-phosphate <-> Glycerone-phosphate + FADH2  (cytosol)
   Genes: glpB [HUTA_RS07180] or glpA [HUTA_RS07185]

10. sn-Glycero-3-phosphoethanolamine glycerophosphohydrolase, EC 3.1.4.2, 3.1.4.46
   H2O + Glycerophosphoethanolamine <-> H+ + Glycerol-3-phosphate + Aminoethanol  (cytosol)
   Genes: HUTA_RS02190

11. Phosphatidylglycerol synthase (n-C14:0), EC 2.7.8.5
   Glycerol-3-phosphate + CDP-1,2-ditetradecanoylglycerol <-> CMP + Phosphatidylglycerophosphate ditetradecanoyl  (cytosol)
   Genes: HUTA_RS01775

12. Phosphatidylglycerol synthase (n-C12:0), EC 2.7.8.5
   Glycerol-3-phosphate + CDP-1,2-didodecanoylglycerol <-> CMP + Phosphatidylglycerophosphate didodecanoyl  (cytosol)
   Genes: HUTA_RS01775

13. Phosphatidylglycerol synthase (n-C16:1), EC 2.7.8.5
   Glycerol-3-phosphate + CDP-1,2-dihexadec-9-enoylglycerol <-> CMP + Phosphatidylglycerophosphate dihexadec-9-enoyl  (cytosol)
   Genes: HUTA_RS01775

14. sn-Glycero-3-phosphocholine glycerophosphohydrolase, EC 3.1.4.2, 3.1.4.46
   H2O + Glycerophosphocholine -> H+ + Glycerol-3-phosphate + Choline  (cytosol)
   Genes: HUTA_RS02190

15. CDP-diacylglycerol synthetase (n-C18:0), EC 2.7.7.41
   CTP + 1,2-dioctadecanoyl-sn-glycerol 3-phosphate <-> PPi + H+ + CDP-1,2-dioctadecanoylglycerol  (cytosol)
   Genes: HUTA_RS04535

16. Phosphatidylserine syntase (n-C18:0), EC 2.7.8.8
   L-Serine + CDP-1,2-dioctadecanoylglycerol -> CMP + 2 H+ + phosphatidylserine dioctadecanoyl  (cytosol)
   Genes: HUTA_RS03520

17. Phosphatidylserine decarboxylase (n-C18:0), EC 4.1.1.65
   2 H+ + phosphatidylserine dioctadecanoyl -> CO2 + phosphatidylethanolamine dioctadecanoyl  (cytosol)

18. CDP-diacylglycerol synthetase (n-C12:0), EC 2.7.7.41
   CTP + 1,2-didodecanoyl-sn-glycerol 3-phosphate <-> PPi + H+ + CDP-1,2-didodecanoylglycerol  (cytosol)
   Genes: HUTA_RS04535

19. Phosphatidylserine syntase (n-C12:0), EC 2.7.8.8
   L-Serine + CDP-1,2-didodecanoylglycerol -> CMP + 2 H+ + phosphatidylserine didodecanoyl  (cytosol)
   Genes: HUTA_RS03520

20. CDP-diacylglycerol synthetase (n-C16:1), EC 2.7.7.41
   CTP + 1,2-dihexadec-9-enoyl-sn-glycerol 3-phosphate <-> PPi + H+ + CDP-1,2-dihexadec-9-enoylglycerol  (cytosol)
   Genes: HUTA_RS04535

21. Phosphatidylserine syntase (n-C16:1), EC 2.7.8.8
   L-Serine + CDP-1,2-dihexadec-9-enoylglycerol -> CMP + 2 H+ + phosphatidylserine dihexadec-9-enoyl  (cytosol)
   Genes: HUTA_RS03520

22. CDP-diacylglycerol synthetase (n-C18:1), EC 2.7.7.41
   CTP + 1,2-dioctadec-11-enoyl-sn-glycerol 3-phosphate <-> PPi + H+ + CDP-1,2-dioctadec-11-enoylglycerol  (cytosol)
   Genes: HUTA_RS04535

23. Phosphatidylserine syntase (n-C18:1), EC 2.7.8.8
   L-Serine + CDP-1,2-dioctadec-11-enoylglycerol -> CMP + 2 H+ + phosphatidylserine dioctadec-11-enoyl  (cytosol)
   Genes: HUTA_RS03520

24. CDP-diacylglycerol synthetase (n-C16:0), EC 2.7.7.41
   CTP + 1,2-dihexadecanoyl-sn-glycerol 3-phosphate <-> PPi + H+ + CDP-1,2-dihexadecanoylglycerol  (cytosol)
   Genes: HUTA_RS04535

25. Phosphatidylserine syntase (n-C16:0), EC 2.7.8.8
   L-Serine + CDP-1,2-dihexadecanoylglycerol -> CMP + 2 H+ + phosphatidylserine dihexadecanoyl  (cytosol)
   Genes: HUTA_RS03520

26. CDP-diacylglycerol synthetase (n-C14:0), EC 2.7.7.41
   CTP + 1,2-ditetradecanoyl-sn-glycerol 3-phosphate <-> PPi + H+ + CDP-1,2-ditetradecanoylglycerol  (cytosol)
   Genes: HUTA_RS04535

27. Phosphatidylserine syntase (n-C14:0), EC 2.7.8.8
   L-Serine + CDP-1,2-ditetradecanoylglycerol -> CMP + 2 H+ + phosphatidylserine ditetradecanoyl  (cytosol)
   Genes: HUTA_RS03520

28. Lysophospholipase L1 (2-acylglycerophosphoethanolamine, n-C18:1) (periplasm), EC 3.1.1.5
   H+ + Glycerophosphoethanolamine + octadecenoate -> H2O + L-2-Lysophosphatidylethanolamine  (cytosol)

29. Phospholipase A2 (phosphatidylethanolamine, n-C18:0) (periplasm), EC 3.1.1.4
   3 H+ + ocdca + L-2-Lysophosphatidylethanolamine -> H2O + phosphatidylethanolamine dioctadecanoyl  (cytosol)

Genes: HUTA_RS04535, HUTA_RS03520, HUTA_RS02190, HUTA_RS01775, glpB, glpA